L-cysteine biosynthesis in Azospirillum lipoferum 4B

Class: Amino-acid biosynthesis. Proteins placed by automatic annotation (unreviewed entries).

Sub-pathway: L-cysteine from L-serine
Step 1 of 2: serine O-acetyltransferase (EC 2.3.1.30). Genes: cysE (AZOLI_p40607, G7ZGG0)
  L-serine + acetyl-CoA = O-acetyl-L-serine + CoA [RHEA:24560]
